Organism: Cellulomonas gilvus ATCC 13127. Proteins placed by automatic annotation (unreviewed entries).

Other members. Genes: Celgi_1515 (F8A4C8)

Pathway: phytoene biosynthesis (carotenoid biosynthesis) in Cellulomonas gilvus ATCC 13127.
